Solute transport (part 1 of 2)
Digitaria exilis, MapMan bin assignment (PLAZA 5.0)

Identifier: 24
Child terms with annotated genes: Solute transport > primary active transport (341); Solute transport > carrier-mediated transport (1819); Solute transport > channels (298); Solute transport > porins (25)

Solute transport > primary active transport (341):
Dexi1B01G0015600 Dexi3B01G0003930 Dexi5A01G0025590 Dexi2B01G0011040 Dexi7B01G0018520 Dexi7B01G0011040 Dexi6A01G0012660 Dexi6A01G0009010 Dexi6B01G0010830 Dexi1B01G0008510 Dexi4B01G0014170 Dexi3A01G0007200 Dexi9A01G0039230 Dexi1A01G0012370 Dexi9A01G0049790 Dexi8A01G0002340 Dexi1B01G0005490 Dexi9A01G0036840 Dexi3B01G0026160 Dexi5B01G0020010 Dexi5B01G0020000 Dexi7A01G0010200 Dexi9A01G0041210 Dexi6B01G0004850 Dexi3A01G0025450
Dexi1A01G0007170 Dexi4A01G0018940 Dexi1B01G0007010 Dexi4B01G0018480 Dexi9B01G0038310 Dexi5A01G0031680 Dexi3A01G0002250 DexiUA01G0019940 Dexi5A01G0019890 Dexi3B01G0008100 Dexi2A01G0005830 Dexi7B01G0002450 Dexi1A01G0005910 Dexi5A01G0001750 Dexi2A01G0008000 Dexi8A01G0005220 Dexi9A01G0047470 Dexi4A01G0006240 Dexi3B01G0017840 Dexi9B01G0019110 Dexi5A01G0039610 DexiUA01G0024880 Dexi1B01G0005730 Dexi1B01G0007020 Dexi1B01G0006990
Dexi9B01G0038260 Dexi1B01G0015620 Dexi4A01G0018670 Dexi5B01G0031890 Dexi9A01G0039280 Dexi4B01G0021080 Dexi9B01G0035340 Dexi9A01G0016270 Dexi5B01G0024470 Dexi1B01G0008670 Dexi9B01G0040320 Dexi6A01G0012250 Dexi8B01G0004370 Dexi2A01G0015800 Dexi5A01G0025600 Dexi9B01G0045960 Dexi5B01G0001450 Dexi2B01G0024260 Dexi4A01G0005990 Dexi5A01G0039930 Dexi6B01G0016220 Dexi2A01G0022180 Dexi3B01G0025110 Dexi6A01G0015860 Dexi7A01G0015040
Dexi3A01G0003900 Dexi2A01G0020360 Dexi6B01G0007750 Dexi1A01G0006130 Dexi5A01G0019760 Dexi1B01G0007660 Dexi2B01G0013010 Dexi5A01G0019800 Dexi4B01G0004860 Dexi2A01G0026110 Dexi1B01G0011640 Dexi5A01G0038280 Dexi2A01G0011730 Dexi2B01G0006420 Dexi6A01G0012600 Dexi6A01G0004130 Dexi3B01G0009460 Dexi4A01G0016110 Dexi9B01G0015550 Dexi9B01G0019370 Dexi2A01G0028340 Dexi6B01G0004980 Dexi5B01G0004670 Dexi9B01G0044730 Dexi9B01G0035840
Dexi9A01G0041290 Dexi1A01G0007190 Dexi9B01G0047610 Dexi6A01G0012640 Dexi9A01G0037010 Dexi4A01G0020050 Dexi4B01G0021860 Dexi5B01G0015680 Dexi4B01G0006630 Dexi3A01G0004130 Dexi1A01G0032060 Dexi3A01G0009320 Dexi7A01G0008750 Dexi3A01G0009380 Dexi4B01G0004590 Dexi3B01G0021350 Dexi3B01G0020600 Dexi9A01G0037020 Dexi1A01G0006810 Dexi6A01G0005350 Dexi5B01G0017150 Dexi5B01G0039600 DexiUA01G0017900 Dexi9B01G0046820 Dexi2A01G0015380
Dexi7A01G0017020 Dexi6A01G0021580 Dexi1B01G0006920 Dexi5B01G0015330 Dexi9A01G0039480 Dexi9A01G0045420 Dexi8A01G0004520 Dexi5A01G0024270 Dexi4A01G0019990 Dexi7B01G0021280 Dexi3A01G0008110 Dexi5A01G0015190 Dexi4A01G0021830 Dexi5B01G0001790 Dexi7A01G0020490 Dexi8B01G0000030 Dexi5B01G0005050 Dexi9A01G0000040 Dexi6B01G0003840 Dexi5B01G0036260 Dexi1A01G0031670 Dexi9A01G0023640 Dexi2B01G0030560 Dexi5A01G0016840 Dexi1A01G0030380
Dexi5B01G0025870 Dexi7B01G0007350 Dexi6B01G0010840 Dexi7A01G0015070 Dexi3A01G0012250 Dexi4B01G0013410 Dexi4A01G0022550 Dexi5B01G0019970 Dexi5A01G0024220 Dexi9B01G0000040 Dexi4A01G0018050 Dexi4A01G0019810 Dexi4A01G0015160 Dexi2A01G0031910 Dexi1B01G0015690 Dexi9A01G0039320 Dexi1B01G0015670 Dexi1A01G0023860 Dexi3B01G0038470 Dexi3A01G0020830 Dexi7B01G0018760 Dexi5B01G0039270 Dexi5A01G0015540 Dexi2B01G0024710 Dexi1A01G0007220
Dexi5A01G0019900 Dexi1B01G0008680 Dexi1A01G0016670 Dexi1B01G0031030 Dexi1B01G0030630 Dexi1A01G0016700 DexiUA01G0024750 Dexi9B01G0009690 Dexi3B01G0009500 Dexi1A01G0009010 Dexi6A01G0012670 Dexi9A01G0039290 Dexi7B01G0002120 Dexi5B01G0024500 Dexi4A01G0013310 Dexi5B01G0013890 Dexi1A01G0016720 Dexi7B01G0022190 Dexi1B01G0015650 Dexi1B01G0006450 Dexi1A01G0009020 Dexi1A01G0007960 Dexi3B01G0027290 Dexi6B01G0015340 Dexi7B01G0004460
Dexi7A01G0017870 Dexi1A01G0005790 Dexi3B01G0035500 Dexi1A01G0016660 Dexi9A01G0010110 Dexi7A01G0003570 Dexi3B01G0018590 Dexi1A01G0016750 Dexi2A01G0029520 Dexi5A01G0018510 Dexi7B01G0009600 Dexi4A01G0015630 Dexi9B01G0038200 Dexi5A01G0004530 Dexi6A01G0018590 Dexi4B01G0019520 Dexi4A01G0004270 Dexi8B01G0003950 Dexi2B01G0014360 Dexi4A01G0015410 Dexi3B01G0010680 Dexi9A01G0020230 Dexi1B01G0009150 Dexi3A01G0014260 Dexi9A01G0043810
Dexi3A01G0006020 Dexi3A01G0010490 Dexi3B01G0000010 Dexi5A01G0013780 Dexi2B01G0019200 Dexi2B01G0030750 Dexi3B01G0006010 Dexi3B01G0014450 Dexi2A01G0025680 Dexi6B01G0010480 Dexi4B01G0019330 Dexi3A01G0033870 Dexi7A01G0020590 Dexi7A01G0013330 Dexi3A01G0008250 Dexi9B01G0010760 Dexi2B01G0028400 Dexi3B01G0017830 Dexi9A01G0019520 Dexi4B01G0015910 Dexi5A01G0036300 Dexi1A01G0009520 Dexi9A01G0048870 Dexi5A01G0001020 Dexi4B01G0015360
Dexi5B01G0024450 Dexi5B01G0019960 Dexi4A01G0014170 Dexi9B01G0023090 Dexi5B01G0031900 Dexi3B01G0012330 Dexi3A01G0009420 Dexi9B01G0035850 Dexi5A01G0031810 Dexi9B01G0038270 DexiUA01G0020960 Dexi1B01G0015710 Dexi7B01G0017660 Dexi3A01G0018170 Dexi5A01G0019870 Dexi4B01G0015570 Dexi5B01G0038150 Dexi4B01G0018280 Dexi6B01G0019290 Dexi3A01G0024450 Dexi5B01G0022430 DexiUA01G0007920 Dexi9B01G0043020 Dexi1A01G0008780 Dexi9A01G0006190
Dexi3A01G0026470 Dexi9B01G0005900 Dexi3B01G0007160 Dexi9A01G0036680 Dexi7B01G0009590 Dexi2B01G0014800 Dexi5B01G0013360 Dexi7B01G0015830 Dexi5B01G0018780 Dexi2B01G0020630 Dexi3A01G0036630 Dexi2A01G0031670 Dexi9A01G0012890 Dexi6A01G0005200 Dexi4A01G0015770 Dexi7A01G0001190 Dexi1B01G0029130 Dexi6A01G0017520 Dexi3A01G0017350 Dexi2B01G0027170 Dexi3B01G0008300 Dexi7B01G0003120 Dexi6B01G0019320 Dexi3B01G0009430 Dexi9A01G0048200
Dexi4B01G0019560 Dexi2B01G0007310 Dexi6B01G0010800 DexiUA01G0005200 Dexi3B01G0002280 Dexi9B01G0035330 Dexi9A01G0046650 Dexi3A01G0019990 Dexi8B01G0002120 Dexi1B01G0006980 Dexi1A01G0006040 Dexi7A01G0001170 Dexi9A01G0036670 Dexi6B01G0020600 Dexi4B01G0015230 Dexi1A01G0030240 Dexi1A01G0007240 Dexi7B01G0019270 Dexi7A01G0018110 Dexi5B01G0025860 Dexi2A01G0006930 DexiUA01G0019510 Dexi6B01G0017440 Dexi5A01G0019730 Dexi7A01G0001510
Dexi7B01G0019940 Dexi5A01G0013080 Dexi7B01G0014130 Dexi1B01G0008290 Dexi4B01G0017670 Dexi5B01G0040110 Dexi6B01G0010870 Dexi3B01G0004160 Dexi2B01G0005310 Dexi7A01G0006440 Dexi9B01G0040470 Dexi6A01G0020270 Dexi5A01G0016560 Dexi4A01G0018090 Dexi1B01G0022920 Dexi7A01G0021510

Solute transport > carrier-mediated transport (1819):
Dexi7A01G0023920, Dexi8A01G0002010, Dexi9B01G0001070, Dexi9A01G0026120, DexiUA01G0019690, Dexi9A01G0014120, Dexi5B01G0028590, Dexi9A01G0002990, Dexi8A01G0010680, Dexi3B01G0021210, Dexi9B01G0017230, Dexi1A01G0012100, Dexi6A01G0002950, Dexi4B01G0008010, Dexi2A01G0006910, Dexi3B01G0037530, DexiUA01G0010120, Dexi5B01G0016860, Dexi9B01G0015880, Dexi5B01G0034540, Dexi3A01G0022960, Dexi7B01G0020190, Dexi3A01G0030030, Dexi1B01G0021660, Dexi4A01G0015220,
DexiUA01G0003490, Dexi7A01G0013120, Dexi8A01G0003090, Dexi1B01G0016870, Dexi3B01G0024110, Dexi6A01G0007570, Dexi9A01G0046990, Dexi3A01G0026550, Dexi4A01G0005920, Dexi1B01G0012530, Dexi2B01G0014110, Dexi9A01G0045750, Dexi9A01G0027700, Dexi1B01G0021080, Dexi2B01G0016990, Dexi9B01G0017310, Dexi9A01G0034320, Dexi4A01G0013220, Dexi2A01G0028410, Dexi3B01G0028740, Dexi7A01G0004660, Dexi3A01G0030540, Dexi5B01G0031320, Dexi9A01G0022110, Dexi7B01G0018130,
Dexi2B01G0018970, Dexi4B01G0015590, Dexi9A01G0048990, Dexi9A01G0027660, Dexi2A01G0013730, Dexi7B01G0009720, Dexi4B01G0010600, Dexi9A01G0028180, Dexi2B01G0010230, Dexi7A01G0008450, Dexi3A01G0001960, Dexi9B01G0027820, Dexi4A01G0024420, Dexi3A01G0022970, Dexi5A01G0016380, Dexi2A01G0015100, Dexi1B01G0019580, Dexi9B01G0047660, Dexi8A01G0016120, Dexi1B01G0015070, Dexi1B01G0011930, DexiUA01G0020180, Dexi7A01G0009500, Dexi6A01G0011450, Dexi5A01G0033750,
Dexi4A01G0021080, Dexi7B01G0006230, Dexi5A01G0035800, Dexi3A01G0023980, Dexi2A01G0022710, Dexi2B01G0023070, Dexi2A01G0032580, Dexi4B01G0015270, Dexi7B01G0012230, Dexi3A01G0023970, Dexi6A01G0012900, Dexi1B01G0011960, Dexi7B01G0006260, Dexi3B01G0022920, Dexi6B01G0014980, Dexi4A01G0018410, Dexi5A01G0019140, Dexi1A01G0022160, Dexi4A01G0009370, Dexi3B01G0031970, Dexi7B01G0001750, Dexi9B01G0015470, Dexi5A01G0038000, Dexi2A01G0016470, Dexi5B01G0027830,
Dexi4A01G0010780, Dexi9B01G0010030, Dexi3B01G0037470, Dexi5A01G0023660, Dexi4A01G0022610, Dexi9A01G0026780, Dexi7B01G0000450, Dexi7A01G0017000, Dexi7B01G0018940, Dexi5A01G0033810, Dexi4A01G0003440, Dexi2B01G0014020, Dexi1A01G0013150, Dexi2A01G0021170, Dexi8B01G0002750, Dexi5B01G0010050, Dexi2A01G0026820, Dexi3B01G0007340, Dexi3B01G0021650, Dexi6A01G0017320, Dexi2A01G0010890, Dexi2A01G0013190, Dexi1A01G0008310, Dexi2B01G0015230, Dexi9A01G0035960,
Dexi5B01G0033210, DexiUA01G0014410, Dexi6A01G0015550, Dexi6A01G0019200, Dexi5B01G0000130, Dexi9B01G0039820, Dexi5B01G0024590, Dexi9A01G0014650, Dexi2A01G0030130, Dexi7A01G0023200, Dexi1B01G0006790, Dexi7A01G0023360, Dexi9B01G0026040, Dexi7B01G0005530, Dexi5B01G0000300, Dexi4A01G0012670, Dexi9A01G0026710, Dexi3B01G0002220, Dexi9B01G0044100, Dexi3A01G0006650, Dexi3A01G0004740, Dexi1B01G0020640, Dexi3A01G0023430, Dexi9B01G0035180, Dexi6B01G0010670,
DexiUA01G0005970, Dexi9A01G0012600, Dexi5B01G0001620, Dexi3A01G0008190, Dexi9A01G0026480, Dexi5A01G0033850, Dexi5B01G0009640, Dexi2B01G0008330, Dexi9B01G0019140, Dexi7A01G0001260, Dexi9A01G0032680, Dexi3B01G0031930, Dexi4A01G0000530, Dexi7A01G0009020, Dexi9A01G0029710, Dexi7B01G0013960, Dexi2A01G0031370, Dexi4B01G0022430, Dexi3B01G0032890, Dexi9B01G0022530, Dexi2A01G0020180, Dexi4A01G0015400, Dexi9A01G0032290, Dexi7B01G0023860, Dexi9B01G0000300,
Dexi3B01G0023730, Dexi9A01G0010490, Dexi9B01G0013680, Dexi7B01G0023850, Dexi1B01G0023070, Dexi5A01G0031060, Dexi2B01G0024630, Dexi3B01G0028200, Dexi2B01G0023670, Dexi9A01G0028960, Dexi1A01G0009810, DexiUA01G0001400, Dexi1B01G0020890, Dexi1A01G0022040, Dexi5A01G0014280, Dexi9A01G0018200, Dexi7A01G0003980, Dexi2A01G0016270, Dexi2B01G0028910, DexiUA01G0016660, Dexi1B01G0009340, Dexi7B01G0005580, DexiUA01G0009930, Dexi9B01G0026000, Dexi6B01G0020450,
Dexi9B01G0045020, Dexi9B01G0031450, Dexi5A01G0001580, Dexi9A01G0044760, Dexi4A01G0019690, Dexi1A01G0000510, Dexi2A01G0014280, Dexi3A01G0024020, Dexi3B01G0006830, Dexi8A01G0008980, Dexi9A01G0027740, Dexi2B01G0007290, Dexi5A01G0021570, Dexi1A01G0020980, Dexi3B01G0000130, Dexi2B01G0026860, Dexi9A01G0033690, Dexi6A01G0006160, Dexi3B01G0031830, Dexi2B01G0014520, Dexi9A01G0043010, Dexi9B01G0046300, Dexi9A01G0018060, Dexi2A01G0007770, Dexi1B01G0023200,
Dexi6A01G0004570, Dexi2A01G0020140, Dexi9B01G0027070, Dexi3B01G0000410, Dexi4A01G0001740, Dexi8A01G0000520, Dexi5A01G0019150, Dexi1A01G0022050, Dexi7B01G0012420, Dexi9B01G0041620, Dexi2B01G0013330, Dexi9B01G0041310, Dexi2A01G0002520, Dexi1A01G0024460, Dexi9A01G0041900, Dexi1A01G0015090, Dexi5B01G0023880, Dexi9B01G0024630, Dexi2B01G0010200, Dexi1B01G0023860, Dexi5B01G0032140, Dexi5A01G0025170, Dexi9B01G0017660, Dexi4A01G0013260, Dexi7A01G0016110,
Dexi5B01G0022350, Dexi5A01G0012040, Dexi3B01G0003480, Dexi2A01G0010850, Dexi8B01G0008560, Dexi3B01G0031940, Dexi1A01G0016600, Dexi6A01G0002370, Dexi5A01G0012210, Dexi5A01G0008070, Dexi5B01G0032900, Dexi6A01G0005710, Dexi5B01G0033110, Dexi9B01G0003320, Dexi3B01G0033890, Dexi9B01G0029140, Dexi5A01G0039680, Dexi3A01G0030580, Dexi2A01G0007220, Dexi3B01G0000430, Dexi3B01G0024730, Dexi3B01G0038710, Dexi7A01G0022810, Dexi3A01G0020070, Dexi3B01G0024710,
Dexi1B01G0013190, Dexi6B01G0013820, DexiUA01G0020850, Dexi6B01G0005610, Dexi5A01G0017170, Dexi6B01G0002260, Dexi6B01G0008070, DexiUA01G0000280, Dexi1B01G0024920, Dexi7B01G0009230, Dexi6B01G0018110, Dexi7B01G0000130, Dexi3A01G0017790, Dexi1A01G0022840, Dexi9B01G0026170, Dexi9A01G0027000, Dexi5A01G0033760, Dexi5A01G0029950, Dexi9A01G0047100, Dexi7A01G0004600, Dexi6A01G0011080, Dexi3A01G0030550, Dexi5B01G0033920, Dexi5A01G0035820, Dexi4A01G0006570,
Dexi9B01G0041610, Dexi4B01G0009740, Dexi9B01G0043540, Dexi8A01G0000130, Dexi5A01G0028060, Dexi1A01G0001710, Dexi8A01G0001520, DexiUA01G0010610, Dexi3A01G0015130, Dexi6A01G0002360, Dexi3B01G0032480, Dexi9B01G0032070, Dexi9B01G0049270, Dexi5B01G0012560, Dexi9B01G0033070, Dexi9A01G0017950, Dexi2A01G0022010, Dexi6A01G0021530, Dexi5A01G0013970, Dexi3B01G0013290, Dexi5A01G0030630, Dexi9B01G0026570, Dexi3A01G0003470, Dexi4B01G0000200, Dexi3B01G0024680,
Dexi2B01G0016530, Dexi6B01G0012570, Dexi4A01G0013960, Dexi3B01G0028230, Dexi9B01G0044120, Dexi2B01G0022350, Dexi3B01G0004780, Dexi3A01G0014970, Dexi8A01G0004340, Dexi1B01G0014430, Dexi5A01G0007010, Dexi3B01G0032500, Dexi1B01G0001840, Dexi2B01G0027280, Dexi9B01G0009460, Dexi5A01G0033780, Dexi2B01G0018230, Dexi6A01G0000130, Dexi2A01G0030120, Dexi1B01G0004730, Dexi7A01G0001560, Dexi7B01G0016730, Dexi4A01G0003430, Dexi2B01G0020520, Dexi2B01G0006650,
Dexi2A01G0015000, Dexi1B01G0020700, Dexi9B01G0044080, Dexi7A01G0009960, Dexi5B01G0017290, Dexi5A01G0014200, Dexi9A01G0042890, Dexi9A01G0022850, Dexi2B01G0000050, Dexi3A01G0008210, Dexi2A01G0016220, Dexi2A01G0018020, Dexi1B01G0001130, DexiUA01G0003160, Dexi5A01G0029880, Dexi6B01G0008710, Dexi6B01G0014960, Dexi5B01G0021720, Dexi3A01G0036670, Dexi5A01G0022230, Dexi9B01G0034580, Dexi6A01G0010790, Dexi5B01G0038300, Dexi7B01G0000440, Dexi9B01G0039480,
Dexi2B01G0013180, Dexi2A01G0020150, Dexi2A01G0011870, Dexi6B01G0015620, Dexi3A01G0036850, Dexi9B01G0025980, Dexi2A01G0008010, Dexi2B01G0010170, Dexi5A01G0039190, Dexi5B01G0010630, Dexi7A01G0013180, Dexi9B01G0017140, Dexi2B01G0036570, Dexi3A01G0022210, Dexi9B01G0046310, Dexi5B01G0033130, Dexi9A01G0015060, Dexi2B01G0016980, Dexi2B01G0013280, Dexi5A01G0034470, Dexi1A01G0010750, Dexi1B01G0000980, Dexi9B01G0017730, Dexi3A01G0030570, Dexi4B01G0017710,
Dexi5B01G0035790, Dexi9A01G0012990, Dexi9B01G0031050, Dexi2B01G0035080, Dexi9A01G0022090, Dexi1B01G0000170, Dexi7B01G0001260, Dexi2A01G0007980, Dexi8A01G0008470, Dexi2B01G0018980, Dexi2A01G0016250, Dexi9B01G0023850, Dexi3B01G0009270, Dexi7B01G0009210, Dexi7B01G0005500, Dexi2B01G0024150, Dexi9A01G0015460, Dexi3A01G0023000, Dexi1A01G0013970, Dexi1A01G0013240, Dexi7A01G0017460, Dexi9A01G0017520, Dexi7A01G0010870, Dexi3A01G0030560, Dexi9B01G0032560,
Dexi4B01G0015860, Dexi2B01G0024380, Dexi1A01G0024010, Dexi6A01G0004420, Dexi5A01G0002260, Dexi5B01G0039510, Dexi4A01G0000540, Dexi7B01G0008870, Dexi5A01G0009200, Dexi4B01G0016620, Dexi7A01G0011470, Dexi7A01G0014160, Dexi8B01G0005400, Dexi7A01G0010840, Dexi2A01G0014340, Dexi9A01G0035920, Dexi6B01G0017240, Dexi7A01G0015510, Dexi1A01G0017990, DexiUA01G0010430, Dexi1A01G0030980, Dexi7A01G0006270, Dexi4A01G0005790, Dexi2B01G0019000, Dexi3A01G0035660,
Dexi6B01G0000040, Dexi4B01G0016090, Dexi9B01G0002760, Dexi9B01G0045770, Dexi9B01G0033080, Dexi3B01G0006620, Dexi3B01G0000540, Dexi2B01G0002340, Dexi6B01G0009180, Dexi5B01G0012580, Dexi9B01G0043610, Dexi2B01G0027270, Dexi2B01G0026840, Dexi9B01G0036580, Dexi7B01G0016240, Dexi7A01G0007310, Dexi9B01G0043620, Dexi3A01G0027250, Dexi6B01G0008000, Dexi3A01G0027800, Dexi7A01G0005290, Dexi5A01G0017070, Dexi1A01G0002700, Dexi1B01G0022760, Dexi4B01G0015300,
Dexi2B01G0031360, Dexi6A01G0005100, Dexi8B01G0005250, Dexi3A01G0004750, Dexi2A01G0027580, Dexi2A01G0021300, Dexi3A01G0023410, Dexi5A01G0024930, Dexi1A01G0016200, Dexi3B01G0023720, Dexi6B01G0005320, Dexi1A01G0008430, Dexi3B01G0014710, Dexi2A01G0021620, Dexi7B01G0015040, Dexi1A01G0022810, Dexi1A01G0001880, Dexi7B01G0009930, Dexi7B01G0002500, Dexi7B01G0009760, Dexi2B01G0019800, Dexi1A01G0015380, Dexi5A01G0038490, Dexi7B01G0008170, Dexi5A01G0017480,
Dexi4B01G0005100, DexiUA01G0022780, Dexi2A01G0025700, Dexi3B01G0014160, Dexi3A01G0024040, Dexi5B01G0021630, Dexi2A01G0021630, Dexi9A01G0040810, Dexi7A01G0013110, Dexi7A01G0008050, Dexi3A01G0006860, Dexi1B01G0024420, Dexi8B01G0012610, Dexi5A01G0031070, Dexi9A01G0024300, Dexi5B01G0020720, Dexi1A01G0020060, DexiUA01G0019750, Dexi1B01G0010450, Dexi2A01G0003090, Dexi3B01G0031950, Dexi4A01G0011040, Dexi8B01G0014390, Dexi3A01G0002760, Dexi6A01G0011090,
Dexi9A01G0049590, Dexi5B01G0014730, Dexi7A01G0018290, Dexi4A01G0020700, DexiUA01G0009300, Dexi9B01G0042410, Dexi5B01G0030950, DexiUA01G0009440, Dexi7A01G0008440, Dexi3B01G0034110, Dexi1A01G0015400, Dexi5B01G0033950, Dexi4B01G0012890, Dexi3B01G0038530, Dexi3B01G0021750, Dexi9A01G0034350, Dexi6B01G0018220, Dexi3A01G0025000, Dexi1A01G0024000, Dexi6B01G0014090, Dexi2B01G0015220, Dexi3A01G0031030, Dexi9A01G0042180, Dexi3B01G0024090, Dexi4A01G0000370,
Dexi3A01G0007410, Dexi8B01G0004690, Dexi9A01G0041880, Dexi6A01G0001920, Dexi3B01G0035280, Dexi6A01G0016200, Dexi9B01G0008020, Dexi7B01G0004390, Dexi1B01G0000960, Dexi9A01G0033710, Dexi7A01G0001570, Dexi8B01G0006480, Dexi9A01G0015810, Dexi9B01G0026150, Dexi3A01G0033370, Dexi3A01G0007660, Dexi4A01G0006050, Dexi5B01G0034200, Dexi2B01G0016960, Dexi9A01G0029980, Dexi4A01G0020480, Dexi2A01G0014950, Dexi7B01G0017620, Dexi2B01G0014540, Dexi2A01G0031380,
Dexi9B01G0032540, Dexi5B01G0038910, Dexi7B01G0000460, Dexi9B01G0028930, Dexi1B01G0011940, Dexi2A01G0022050, Dexi2B01G0012820, Dexi1A01G0015830, Dexi9A01G0038390, Dexi4B01G0011320, Dexi3B01G0035190, Dexi3A01G0021170, Dexi5B01G0033940, Dexi7B01G0004940, Dexi3A01G0025250, Dexi7A01G0020920, Dexi6A01G0012990, Dexi8B01G0001930, Dexi2A01G0010830, Dexi5A01G0015820, Dexi4A01G0009350, Dexi1A01G0013140, Dexi5A01G0017370, Dexi1B01G0014450, Dexi3B01G0021660,
Dexi1B01G0001150, Dexi1A01G0028180, Dexi2A01G0022560, Dexi9A01G0009830, Dexi1A01G0008750, Dexi3A01G0029160, Dexi9A01G0020420, Dexi9B01G0033090, Dexi9A01G0010890, Dexi9A01G0031220, Dexi6A01G0019170, Dexi9B01G0041120, Dexi4A01G0011300, Dexi9A01G0000280, Dexi2A01G0023670, Dexi3A01G0002650, Dexi7A01G0023480, Dexi4A01G0013240, Dexi5A01G0027630, Dexi7A01G0001440, Dexi8A01G0001750, Dexi5A01G0021900, Dexi7B01G0011600, Dexi3A01G0004560, Dexi7B01G0022040,
Dexi9A01G0048390, Dexi1A01G0007830, Dexi9A01G0036260, Dexi9B01G0037950, Dexi9B01G0041990, Dexi8B01G0003740, Dexi1B01G0025920, Dexi5A01G0025310, Dexi6B01G0015910, Dexi7B01G0022370, Dexi5B01G0014360, Dexi4A01G0013250, Dexi7A01G0001150, Dexi3A01G0032360, Dexi8B01G0014400, Dexi8B01G0003000, Dexi7B01G0008260, Dexi2B01G0009190, Dexi5A01G0033770, Dexi2B01G0030240, Dexi7A01G0013430, Dexi2A01G0014290, Dexi1B01G0021960, Dexi7A01G0023180, Dexi2B01G0029080,
Dexi6B01G0002290, Dexi5B01G0031330, Dexi2A01G0012910, Dexi5B01G0007430, Dexi7A01G0021350, Dexi3A01G0006100, Dexi8B01G0000490, Dexi3A01G0013110, Dexi4B01G0020520, Dexi3B01G0032600, DexiUA01G0003190, Dexi5B01G0033930, Dexi3B01G0001950, Dexi1B01G0012210, Dexi2A01G0011160, Dexi9A01G0033750, Dexi8A01G0008290, Dexi7B01G0020650, Dexi9A01G0005400, Dexi6B01G0002270, Dexi4A01G0007740, Dexi7A01G0004710, Dexi4A01G0000450, Dexi9B01G0049120, Dexi3B01G0030870,
Dexi3A01G0033810, Dexi5A01G0014970, Dexi4A01G0012850, Dexi7B01G0022110, Dexi9B01G0017160, Dexi7B01G0004950, Dexi9B01G0026020, Dexi7A01G0007220, Dexi8B01G0005270, Dexi7A01G0014990, Dexi4B01G0010180, Dexi9B01G0017580, Dexi1A01G0012930, Dexi7B01G0011670, Dexi8A01G0009590, Dexi9B01G0032550, Dexi1A01G0025000, Dexi1B01G0024530, Dexi5A01G0034210, Dexi2B01G0015270, Dexi5B01G0012370, Dexi8B01G0008520, Dexi3B01G0018200, Dexi4A01G0000460, Dexi2B01G0019020,
Dexi6B01G0001870, Dexi9B01G0024620, Dexi2A01G0027060, DexiUA01G0007020, Dexi2A01G0005810, Dexi2B01G0015280, Dexi7A01G0020840, Dexi8B01G0015300, Dexi9B01G0026160, Dexi5A01G0010770, Dexi4B01G0014370, Dexi2A01G0036880, Dexi9B01G0014530, Dexi1B01G0001640, Dexi2B01G0000530, Dexi3A01G0004760, Dexi3A01G0012650, Dexi2A01G0025530, Dexi9A01G0041890, Dexi5A01G0035790, Dexi9A01G0004170, Dexi1B01G0011760, Dexi7A01G0008830, Dexi5A01G0002130, Dexi2A01G0022480,
Dexi6B01G0018060, Dexi3A01G0008230, DexiUA01G0007150, Dexi7B01G0011660, Dexi6B01G0008870, Dexi6B01G0011190, Dexi9B01G0022470, Dexi5A01G0033710, Dexi9A01G0040790, Dexi3B01G0028190, Dexi2A01G0000050, Dexi2B01G0005290, Dexi9A01G0019260, DexiUA01G0002740, Dexi9A01G0049260, Dexi1B01G0021530, Dexi9B01G0005190, Dexi1A01G0012070, Dexi2B01G0002860, Dexi9B01G0041560, Dexi1A01G0013270, Dexi3A01G0033700, Dexi2A01G0032310, Dexi2B01G0009410, Dexi2B01G0010210,
Dexi5B01G0015130, Dexi1A01G0001050, Dexi9A01G0049830, Dexi5B01G0037850, Dexi5B01G0013480, Dexi1A01G0004830, Dexi3B01G0024740, Dexi9A01G0017420, Dexi1B01G0013610, Dexi6A01G0013100, Dexi1B01G0008060, Dexi2B01G0029070, Dexi3B01G0003110, Dexi7B01G0005520, Dexi9A01G0047750, Dexi9B01G0046330, Dexi2A01G0015530, Dexi3A01G0030470, Dexi3B01G0032430, Dexi1B01G0018460, Dexi3B01G0002750, Dexi7A01G0003530, Dexi3B01G0031910, Dexi1B01G0016580, Dexi8A01G0003380,
Dexi6A01G0008020, Dexi6A01G0021440, DexiUA01G0002310, Dexi4B01G0013330, Dexi7A01G0001420, Dexi3B01G0002050, Dexi3B01G0023120, Dexi2A01G0025510, Dexi5B01G0027930, Dexi1A01G0022030, Dexi8A01G0005890, Dexi9A01G0029380, Dexi7B01G0018570, Dexi9B01G0043880, Dexi7B01G0024490, Dexi9A01G0048380, DexiUA01G0013080, Dexi1B01G0019780, Dexi1B01G0031590, Dexi5B01G0014450, DexiUA01G0025730, Dexi7B01G0002090, Dexi7B01G0012240, Dexi2A01G0024990, Dexi3B01G0017410,
Dexi7A01G0008420, Dexi6A01G0000450, Dexi3A01G0030080, Dexi9A01G0042490, Dexi5B01G0030210, Dexi7B01G0013900, DexiUA01G0000240, Dexi4A01G0002720, Dexi9A01G0041430, Dexi8A01G0013890, Dexi7B01G0002490, Dexi8A01G0007470, Dexi1A01G0032450, Dexi2B01G0030270, Dexi9A01G0020990, Dexi9B01G0012420, Dexi6A01G0017690, Dexi9A01G0041980, Dexi6B01G0019790, Dexi5A01G0038430, Dexi9B01G0033100, Dexi7A01G0015700, Dexi8B01G0008250, Dexi3A01G0031520, Dexi5A01G0026940,
Dexi3A01G0022320, Dexi4B01G0000640, Dexi9B01G0048450, Dexi8A01G0010160, Dexi9A01G0044250, Dexi1A01G0022300, Dexi3B01G0034800, Dexi1A01G0000280, Dexi5A01G0019160, Dexi8A01G0003080, Dexi5A01G0028330, Dexi3B01G0027380, Dexi5A01G0004690, Dexi9A01G0023010, DexiUA01G0027890, Dexi7A01G0023160, Dexi5B01G0017320, Dexi3B01G0030350, Dexi5A01G0013140, Dexi8B01G0007870, Dexi1B01G0024630, Dexi8B01G0000130, Dexi8A01G0003960, Dexi5A01G0004150, Dexi4A01G0003050,
Dexi1A01G0029560, Dexi4B01G0017810, Dexi9B01G0048720, Dexi1A01G0018120, Dexi3B01G0032000, Dexi9B01G0043410, Dexi4B01G0003270, Dexi3A01G0019140, Dexi5B01G0034470, Dexi2B01G0019330, Dexi2B01G0012590, Dexi3A01G0009610, Dexi5B01G0001250, Dexi3A01G0022200, Dexi3A01G0027350, Dexi8B01G0014370, Dexi3B01G0004270, Dexi7B01G0010380, DexiUA01G0016160, Dexi5B01G0016010, Dexi5A01G0012270, Dexi9B01G0030080, Dexi6A01G0009610, Dexi9A01G0036500, Dexi1A01G0031800,
Dexi9B01G0037940, Dexi6B01G0001700, Dexi5A01G0036890, Dexi9B01G0028580, Dexi1A01G0022660, Dexi5B01G0034570, Dexi3B01G0001980, Dexi1A01G0000480, Dexi5B01G0017460, Dexi3A01G0035900, Dexi1A01G0025360, Dexi1A01G0017220, Dexi8A01G0010660, Dexi5A01G0030610, Dexi2A01G0010870, Dexi2A01G0018060, Dexi9A01G0018010, Dexi2A01G0010070, Dexi7A01G0008960, Dexi9B01G0039830, Dexi9A01G0013080, Dexi4B01G0008060, Dexi5B01G0017300, Dexi9B01G0043630, Dexi6A01G0009340,
DexiUA01G0026910, Dexi1B01G0014100, Dexi5A01G0004180, Dexi5A01G0020640, Dexi9A01G0041090, Dexi5B01G0018120, Dexi7A01G0021700, Dexi1A01G0029470, Dexi3A01G0024010, Dexi3A01G0001940, Dexi2B01G0031090, Dexi2A01G0028440, Dexi8B01G0000400, Dexi1B01G0012230, Dexi3B01G0031980, Dexi2B01G0010510, Dexi9A01G0026960, Dexi7B01G0023870, Dexi5B01G0013390, Dexi7B01G0011640, Dexi9A01G0027110, Dexi3A01G0013900, Dexi8B01G0009500, Dexi2B01G0009810, Dexi6B01G0001320
